# Pantothenate and CoA biosynthesis - Desulfosarcina variabilis
KEGG pathway dvr00770
Organism: Desulfosarcina variabilis (Prokaryotes > Bacteria > Thermodesulfobacteriota > Desulfosarcina)
Derived from the reference map by orthology, which does not show that the pathway is active here.
Only part of this genome's gene assignments is listed here.
Class: Metabolism > Metabolism of cofactors and vitamins

## Reactions
* 3-Methyl-2-oxobutanoic acid => 2-Dehydropantoate. 5,10-Methylenetetrahydrofolate + 3-Methyl-2-oxobutanoic acid + H2O <=> Tetrahydrofolate + 2-Dehydropantoate (R01226, EC 2.1.2.11). Catalysed by 3-methyl-2-oxobutanoate hydroxymethyltransferase: Dvar_85530.
* (R)-Pantoate + beta-Alanine => Pantothenate. ATP + (R)-Pantoate + beta-Alanine <=> AMP + Diphosphate + Pantothenate (R02473, EC 6.3.2.1). Catalysed by pantoate--beta-alanine ligase: Dvar_53560.
* Pyruvate => (S)-2-Acetolactate. (S)-2-Acetolactate + CO2 <=> 2 Pyruvate (R00226, EC 2.2.1.6). Catalysed by acetolactate synthase I/II/III large subunit: Dvar_55900; acetolactate synthase I/III small subunit: Dvar_38550.

## Modules complete in this genome
* Valine/isoleucine biosynthesis, pyruvate => valine / 2-oxobutanoate => isoleucine (M00019)
